Organism: Sulfurimonas paralvinellae. Proteins placed by automatic annotation (unreviewed entries).

Sub-pathway: isopentenyl diphosphate from 1-deoxy-D-xylulose 5-phosphate
Step 1 of 6: 1-deoxy-D-xylulose-5-phosphate reductoisomerase (EC 1.1.1.267). Genes: dxr (FM071_00475, A0A7M1BAM4)
  2-C-methyl-D-erythritol 4-phosphate + NADP(+) = 1-deoxy-D-xylulose 5-phosphate + NADPH + H(+) [RHEA:13717]
Step 3 of 6: 4-(cytidine 5'-diphospho)-2-C-methyl-D-erythritol kinase (EC 2.7.1.148). Genes: ispE (FM071_08455, A0A7M1B9B4)
  4-CDP-2-C-methyl-D-erythritol + ATP = 4-CDP-2-C-methyl-D-erythritol 2-phosphate + ADP + H(+) [RHEA:18437]
Step 4 of 6: 2-C-methyl-D-erythritol 2,4-cyclodiphosphate synthase (EC 4.6.1.12); 2-C-methyl-D-erythritol 4-phosphate cytidylyltransferase (EC 2.7.7.60). Genes: ispDF (FM071_07170, A0A7M1BAP3)
  4-CDP-2-C-methyl-D-erythritol 2-phosphate = 2-C-methyl-D-erythritol 2,4-cyclic diphosphate + CMP [RHEA:23864]
  2-C-methyl-D-erythritol 4-phosphate + CTP + H(+) = 4-CDP-2-C-methyl-D-erythritol + diphosphate [RHEA:13429]
Step 5 of 6: (E)-4-hydroxy-3-methylbut-2-enyl-diphosphate synthase (flavodoxin) (EC 1.17.7.3). Genes: ispG (FM071_01425, A0A7M1B683)
  (2E)-4-hydroxy-3-methylbut-2-enyl diphosphate + oxidized [flavodoxin] + H2O + 2 H(+) = 2-C-methyl-D-erythritol 2,4-cyclic diphosphate + reduced [flavodoxin] [RHEA:43604]
Step 6 of 6: 4-hydroxy-3-methylbut-2-enyl diphosphate reductase (EC 1.17.7.4). Genes: ispH (FM071_03910, A0A7M1B6V4)
  isopentenyl diphosphate + 2 oxidized [2Fe-2S]-[ferredoxin] + H2O = (2E)-4-hydroxy-3-methylbut-2-enyl diphosphate + 2 reduced [2Fe-2S]-[ferredoxin] + 2 H(+) [RHEA:24488]
  dimethylallyl diphosphate + 2 oxidized [2Fe-2S]-[ferredoxin] + H2O = (2E)-4-hydroxy-3-methylbut-2-enyl diphosphate + 2 reduced [2Fe-2S]-[ferredoxin] + 2 H(+) [RHEA:24825]

Pathway: isopentenyl diphosphate biosynthesis via DXP pathway (isoprenoid biosynthesis) in Sulfurimonas paralvinellae.
